Pathway: Arginine biosynthesis - Staphylococcus warneri
KEGG pathway swa00220
Organism: Staphylococcus warneri (Prokaryotes > Bacteria > Bacilli > Staphylococcus)
The steps and any description are KEGG's general ones. This genome's genes are matched to them by orthology.
Class: Metabolism > Amino acid metabolism

[Ornithine biosynthesis, glutamate => ornithine (module M00028, complete in this genome)]
1. L-Glutamate => N-Acetyl-L-glutamate. Acetyl-CoA + L-Glutamate <=> CoA + N-Acetyl-L-glutamate (R00259, EC 2.3.1.1). Catalysed by glutamate N-acetyltransferase / amino-acid N-acetyltransferase: argJ (A284_06080).
2. N-Acetyl-L-glutamate => N-Acetyl-L-glutamate 5-phosphate. ATP + N-Acetyl-L-glutamate <=> ADP + N-Acetyl-L-glutamate 5-phosphate (R02649, EC 2.7.2.8). Catalysed by acetylglutamate kinase: A284_06085.
3. N-Acetyl-L-glutamate 5-phosphate => N-Acetyl-L-glutamate 5-semialdehyde. N-Acetyl-L-glutamate 5-semialdehyde + Orthophosphate + NADP+ <=> N-Acetyl-L-glutamate 5-phosphate + NADPH + H+ (R03443, EC 1.2.1.38). Catalysed by N-acetyl-gamma-glutamyl-phosphate reductase: argC (A284_06075).
4. N-Acetyl-L-glutamate 5-semialdehyde => N-Acetylornithine. N-Acetylornithine + 2-Oxoglutarate <=> N-Acetyl-L-glutamate 5-semialdehyde + L-Glutamate (R02283, EC 2.6.1.11). Catalysed by acetylornithine/N-succinyldiaminopimelate aminotransferase: A284_06090.
5. N-Acetylornithine <=> L-Ornithine. N-Acetylornithine + L-Glutamate <=> L-Ornithine + N-Acetyl-L-glutamate (R02282, EC 2.3.1.35). Catalysed by glutamate N-acetyltransferase / amino-acid N-acetyltransferase: argJ.

[Arginine biosynthesis, ornithine => arginine (module M00844, complete in this genome)]
1. Carbamoyl phosphate + L-Ornithine => L-Citrulline. Carbamoyl phosphate + L-Ornithine <=> Orthophosphate + L-Citrulline (R01398, EC 2.1.3.3). Catalysed by ornithine carbamoyltransferase: A284_00610, A284_01215.
2. L-Citrulline + L-Aspartate => N-(L-Arginino)succinate. ATP + L-Citrulline + L-Aspartate <=> AMP + Diphosphate + N-(L-Arginino)succinate (R01954, EC 6.3.4.5). Catalysed by argininosuccinate synthase: A284_08910.
3. N-(L-Arginino)succinate => L-Arginine + Fumarate. N-(L-Arginino)succinate <=> Fumarate + L-Arginine (R01086, EC 4.3.2.1). Catalysed by argininosuccinate lyase: A284_08915.

[Ornithine-ammonia cycle (module M00978, partly present)]
1. Ammonia => L-Glutamine. ATP + L-Glutamate + Ammonia <=> ADP + Orthophosphate + L-Glutamine (R00253, EC 6.3.1.2). Catalysed by glutamine synthetase: A284_07075.
2. L-Glutamine => Carbamoyl phosphate. 2 ATP + L-Glutamine + HCO3- + H2O <=> 2 ADP + Orthophosphate + L-Glutamate + Carbamoyl phosphate (R00575, EC 6.3.5.5). Catalysed by carbamoyl-phosphate synthase large subunit: carB (A284_07595); carbamoyl-phosphate synthase small subunit: A284_07600.
3. Carbamoyl phosphate => L-Citrulline. Reaction R01398 (A284_00610, A284_01215), as in step 1 of module M00844.
4. L-Citrulline => N-(L-Arginino)succinate. Reaction R01954 (A284_08910), as in step 2 of module M00844.
5. N-(L-Arginino)succinate => L-Arginine. Reaction R01086 (A284_08915), as in step 3 of module M00844.
6. L-Arginine => CO2 + Ammonia. Reaction R13308. No gene is listed for this step.

[Further reactions]
  L-Arginine => L-Ornithine + Urea. L-Arginine + H2O <=> L-Ornithine + Urea (R00551, EC 3.5.3.1). Catalysed by arginase: A284_03670.
  L-Glutamate <=> Ammonia. L-Glutamate + NAD+ + H2O <=> 2-Oxoglutarate + Ammonia + NADH + H+ (R00243, EC 1.4.1.2). Catalysed by glutamate dehydrogenase: A284_08935.
  Ammonia <=> Carbamoyl phosphate. ATP + Ammonia + HCO3- <=> ADP + Carbamoyl phosphate + H2O (R00150, EC 2.7.2.2). Catalysed by carbamate kinase: A284_00600.
  L-Arginine <=> L-Citrulline. L-Arginine + H2O <=> L-Citrulline + Ammonia (R00552, EC 3.5.3.6). Catalysed by arginine deiminase: A284_00615.
  L-Arginine <=> L-Citrulline. 2 L-Arginine + 3 Reduced flavodoxin + 4 Oxygen <=> 2 L-Citrulline + 2 Nitric oxide + 3 Oxidized flavodoxin + 4 H2O (R11711, EC 1.14.14.47). Catalysed by nitric-oxide synthase, bacterial: A284_04430.
  L-Glutamine => Ammonia. L-Glutamine + H2O <=> L-Glutamate + Ammonia (R00256, EC 3.5.1.2, 6.3.5.5). Catalysed by carbamoyl-phosphate synthase large subunit: carB; carbamoyl-phosphate synthase small subunit: A284_07600; phosphoribosylformylglycinamidine synthase subunit PurQ / glutaminase: A284_08485.
  Urea => Ammonia + HCO3-. Urea + 2 H2O <=> HCO3- + 2 Ammonia (R13420, EC 3.5.1.5). Catalysed by urease subunit alpha: ureC (A284_03105); urease subunit beta: ureB (A284_03110); urease subunit gamma: ureA (A284_03115).

[Compounds on the reference map, across all species]
CO2; Ammonia; L-Glutamate; 2-Oxoglutarate; L-Aspartate; L-Arginine; L-Glutamine; L-Ornithine; Urea; Fumarate; Carbamoyl phosphate; L-Citrulline; N-Acetylornithine; N-Acetyl-L-glutamate; Urea-1-carboxylate; N-Acetyl-L-glutamate 5-semialdehyde; N-(L-Arginino)succinate; N-Acetyl-L-glutamate 5-phosphate; N-Acetyl-L-citrulline; LysW-L-glutamate; LysW-L-glutamyl 5-phosphate; LysW-L-glutamate 5-semialdehyde; LysW-L-ornithine

[Modules complete in this genome]
  Ornithine biosynthesis, glutamate => ornithine (M00028)
  Arginine biosynthesis, ornithine => arginine (M00844)

[Related pathways]
  Citrate cycle (TCA cycle); Pyrimidine metabolism; Alanine, aspartate and glutamate metabolism; Arginine and proline metabolism; D-Amino acid metabolism; Nitrogen metabolism
